Organism: Gordonia lacunae. Proteins placed by automatic annotation (unreviewed entries).

Other members. Genes: CA982_00510 (A0A2C9ZK35)

Pathway: cell wall polysaccharide biosynthesis (cell wall biogenesis) in Gordonia lacunae.
